Organism: Candidatus Purcelliella pentastirinorum OLIH, genome GCF_003391335.1 (Gammaproteobacteria); 1 of 18 orthologous groups of one pathway present.

- GlpA, Glycerol-3-phosphate dehydrogenase (COG0578; EC 1.1.5.3): C9I82_RS01515 (WP_115956092.1, 496 aa)
  a quinone + sn-glycerol 3-phosphate = dihydroxyacetone phosphate + a quinol
Not found in this genome: GpsA (COG0240), DAK1 (COG2376), GldA (COG0371), PksG (COG3425), HMG1 (COG1257), ERG12 (COG1577), ERG8 (COG3890), MVD1 (COG3407), Idi (COG1443), LldD (COG1304), Dxr (COG0743), IspA (COG0142), IspD (COG1211), IspE (COG1947), IspF (COG0245), IspG (COG0821), IspH (COG0761)

Pathway or system: Isoprenoid biosynthesis.
